Glutathione metabolism - Nitratiruptor sp. SB155-2
KEGG pathway nis00480
Organism: Nitratiruptor sp. SB155-2 (Prokaryotes > Bacteria > Campylobacterota > Nitratiruptor)
Derived from the reference map by orthology, which does not show that the pathway is active here.
Class: Metabolism > Metabolism of other amino acids

[Reactions]
5-Oxoproline => L-Glutamate. ATP + 5-Oxoproline + 2 H2O <=> ADP + Orthophosphate + L-Glutamate (R00251, EC 3.5.2.9). Catalysed by 5-oxoprolinase (ATP-hydrolysing): NIS_1772.
Cys-Gly => Glycine + L-Cysteine. Cys-Gly + H2O <=> L-Cysteine + Glycine (R00899, EC 3.4.11.1, 3.4.13.-). Catalysed by leucyl aminopeptidase: NIS_0704; dipeptidase D: pepD (NIS_0557).
R-S-Cysteinylglycine => S-Substituted L-cysteine + Glycine. R-S-Cysteinylglycine + H2O <=> S-Substituted L-cysteine + Glycine (R04951, EC 3.4.11.1, 3.4.13.-). Catalysed by leucyl aminopeptidase: NIS_0704; dipeptidase D: pepD.
NADP+ => NADPH. Isocitrate + NADP+ <=> 2-Oxoglutarate + CO2 + NADPH + H+ (R00267, EC 1.1.1.42). Catalysed by isocitrate dehydrogenase: NIS_0834.
Putrescine => Spermidine. S-Adenosylmethioninamine + Putrescine <=> 5'-Methylthioadenosine + Spermidine (R01920, EC 2.5.1.16). Catalysed by spermidine synthase: speE (NIS_0100).
Cadaverine => Aminopropylcadaverine. S-Adenosylmethioninamine + Cadaverine <=> 5'-Methylthioadenosine + Aminopropylcadaverine (R08359, EC 2.5.1.16). Catalysed by spermidine synthase: speE.

[Compounds on the reference map, across all species]
NADPH; NADP+; Acetyl-CoA; L-Glutamate; Glycine; Glutathione; Ascorbate; L-Ornithine; L-Cysteine; Glutathione disulfide; Putrescine; L-Amino acid; Spermidine; gamma-L-Glutamyl-L-cysteine; Spermine; RX; Cys-Gly; Cadaverine; 5-Oxoproline; Trypanothione; R-S-Glutathione; Trypanothione disulfide; Bis-gamma-glutamylcystine; (5-L-Glutamyl)-L-amino acid; Dehydroascorbate; S-Substituted L-cysteine; S-Substituted N-acetyl-L-cysteine; R-S-Cysteinylglycine; Glutathionylspermidine; Glutathionylspermine; Bis(glutathionyl)spermine; Bis(glutathionyl)spermine disulfide; Aminopropylcadaverine; Glutathionylaminopropylcadaverine; Homotrypanothione; Homotrypanothione disulfide; Tryparedoxin; Tryparedoxin disulfide

[Related pathways]
Arginine biosynthesis; Alanine, aspartate and glutamate metabolism; Cysteine and methionine metabolism; Cyanoamino acid metabolism
